Organism: Falsibacillus albus. Proteins placed by automatic annotation (unreviewed entries).

Sub-pathway: 5-aminolevulinate from L-glutamyl-tRNA(Glu)
Step 1 of 2: glutamyl-tRNA reductase (EC 1.2.1.70). Genes: hemA (D9X91_01180, A0A3L7K5B0)
  (S)-4-amino-5-oxopentanoate + tRNA(Glu) + NADP(+) = L-glutamyl-tRNA(Glu) + NADPH + H(+) [RHEA:12344]
Step 2 of 2: glutamate-1-semialdehyde 2,1-aminomutase (EC 5.4.3.8). Genes: hemL (D9X91_19105, A0A3L7JRN3), hemL (D9X91_01205, A0A3L7K600)
  (S)-4-amino-5-oxopentanoate = 5-aminolevulinate [RHEA:14265]

Sub-pathway: coproporphyrinogen-III from 5-aminolevulinate
Step 1 of 4: porphobilinogen synthase (EC 4.2.1.24). Genes: hemB (D9X91_01200, A0A3L7K707)
  2 5-aminolevulinate = porphobilinogen + 2 H2O + H(+) [RHEA:24064]
Step 3 of 4: uroporphyrinogen-III synthase (EC 4.2.1.75). Genes: D9X91_01195 (A0A3L7K4Q0)
  hydroxymethylbilane = uroporphyrinogen III + H2O [RHEA:18965]
Step 4 of 4: uroporphyrinogen decarboxylase (EC 4.1.1.37). Genes: hemE (D9X91_03790, A0A3L7K9G8)
  uroporphyrinogen III + 4 H(+) = coproporphyrinogen III + 4 CO2 [RHEA:19865]

Pathway: protoporphyrin-IX biosynthesis (porphyrin-containing compound metabolism) in Falsibacillus albus.
